Fatty Acid Degradation in unclassified Erysipelotrichaceae (metagenomic species pangenome msp_0837)
Subsystem of Gut microbiome atlas model msp_0837, a genome-scale metabolic model of unclassified Erysipelotrichaceae (metagenomic species pangenome msp_0837). It holds 6 reactions.
The model file names no subsystems; reactions are grouped by the subsystem or pathway that their identifiers have in BiGG, VMH, KEGG or MetaCyc, so a group may be only a fragment of its pathway.

1. Acetyl-CoA:acetyl-CoA C-acetyltransferase (rxn00178), EC 2.3.1.16, 2.3.1.9
   CoA + Acetoacetyl-CoA => 2 Acetyl-CoA  (cytosol)

2. (S)-3-Hydroxybutanoyl-CoA hydro-lyase (rxn02167), EC 4.2.1.17
   (S)-3-Hydroxybutyryl-CoA <=> H2O + Crotonyl-CoA  (cytosol)

3. Butanoyl-CoA:oxygen 2-oxidoreductase (rxn00872), EC 1.3.3.6, 1.3.99.2, 1.3.99.3, 1.3.99.-
   Crotonyl-CoA + FADH2 => FAD + Butyryl-CoA  (cytosol)

4. Hexanoyl-CoA:(acceptor) 2,3-oxidoreductase (rxn03251), EC 1.3.3.6, 1.3.99.2, 1.3.99.3, 1.3.99.13, 1.3.99.-
   FADH2 + (2E)-Hexenoyl-CoA => FAD + Hexanoyl-CoA  (cytosol)

5. primary_alcohol:NAD+ oxidoreductase (rxn05871), EC 1.1.1.1, 1.1.1.71
   NADH + H+ + RCHO => NAD + 1-Alcohol  (cytosol)

6. Rubredoxin:NAD+ oxidoreductase (rxn06071), EC 1.18.1.1, 1.18.1.4
   NAD + Reduced rubredoxin <=> NADH + H+ + Oxidized rubredoxin  (cytosol)